One subsystem of EMBL GEMs Thermithiobacillus tepidarius DSM 3134, a genome-scale metabolic model of Thermithiobacillus tepidarius DSM 3134: 21 reactions and 22 genes.
The model file names no subsystems; reactions are grouped by the subsystem or pathway that their identifiers have in BiGG, VMH, KEGG or MetaCyc, so a group may be only a fragment of its pathway.

1. 3-deoxy-D-arabino-heptulosonate 7-phosphate synthetase, EC 2.5.1.54
   D-Erythrose 4-phosphate + H2O + Phosphoenolpyruvate -> 2-Dehydro-3-deoxy-D-arabino-heptonate 7-phosphate + Phosphate  (cytosol)
   Genes: WP_028990085.1

2. 3-dehydroquinate synthase, EC 4.2.3.4
   2-Dehydro-3-deoxy-D-arabino-heptonate 7-phosphate -> 3-Dehydroquinate + Phosphate  (cytosol)
   Genes: WP_028988951.1

3. 3-dehydroquinate dehydratase, irreversible, EC 4.2.1.10
   3-Dehydroquinate -> 3-Dehydroshikimate + H2O  (cytosol)
   Genes: WP_081662763.1

4. Shikimate dehydrogenase, EC 1.1.1.282
   3-Dehydroshikimate + H+ + Nicotinamide adenine dinucleotide phosphate - reduced <-> Nicotinamide adenine dinucleotide phosphate + Shikimate  (cytosol)
   Genes: WP_028988545.1

5. Shikimate kinase, EC 2.7.1.71
   ATP + Shikimate -> ADP + H+ + Shikimate 5-phosphate  (cytosol)
   Genes: WP_028988950.1

6. 3-phosphoshikimate 1-carboxyvinyltransferase, EC 2.5.1.19
   Phosphoenolpyruvate + Shikimate 5-phosphate <-> 5-O-(1-Carboxyvinyl)-3-phosphoshikimate + Phosphate  (cytosol)
   Genes: WP_028990086.1

7. Chorismate synthase, EC 4.2.3.5
   5-O-(1-Carboxyvinyl)-3-phosphoshikimate -> Chorismate + Phosphate  (cytosol)
   Genes: WP_028989633.1

8. Anthranilate synthase, EC 4.1.3.27
   Chorismate + L-Glutamine -> Anthranilate + L-Glutamate + H+ + Pyruvate  (cytosol)
   Genes: (WP_028989699.1 and WP_038018662.1) or (WP_028989699.1 and WP_051181126.1)

9. Anthranilate phosphoribosyltransferase, EC 2.4.2.18
   Anthranilate + 5-Phospho-alpha-D-ribose 1-diphosphate -> Diphosphate + N-(5-Phospho-D-ribosyl)anthranilate  (cytosol)
   Genes: WP_028989700.1 or WP_028990128.1

10. Phosphoribosylanthranilate isomerase (irreversible), EC 5.3.1.24
   N-(5-Phospho-D-ribosyl)anthranilate -> 1-(2-Carboxyphenylamino)-1-deoxy-D-ribulose 5-phosphate  (cytosol)
   Genes: WP_028989188.1

11. Indole-3-glycerol-phosphate synthase, EC 4.1.1.48
   1-(2-Carboxyphenylamino)-1-deoxy-D-ribulose 5-phosphate + H+ -> C'-(3-Indolyl)-glycerol 3-phosphate + CO2 + H2O  (cytosol)
   Genes: WP_038018802.1

12. Tryptophan synthase (indoleglycerol phosphate), EC 4.2.1.20
   C'-(3-Indolyl)-glycerol 3-phosphate + L-Serine -> Glyceraldehyde 3-phosphate + H2O + L-Tryptophan  (cytosol)
   Genes: WP_028989186.1 and WP_028989187.1

13. Tryptophanase (L-tryptophan), EC 4.1.99.1
   H2O + L-Tryptophan <-> Indole + Ammonium + Pyruvate  (cytosol)
   Genes: WP_038018321.1

14. Tryptophan synthase (indole), EC 4.2.1.20
   Indole + L-Serine -> H2O + L-Tryptophan  (cytosol)
   Genes: WP_028989187.1

15. Tryptophan synthase (indoleglycerol phosphate), EC 4.2.1.20
   C'-(3-Indolyl)-glycerol 3-phosphate -> Glyceraldehyde 3-phosphate + Indole  (cytosol)
   Genes: WP_028989186.1

16. Phenylalanine transaminase, EC 2.6.1.9
   2-Oxoglutarate + L-Phenylalanine <-> L-Glutamate + Phenylpyruvate  (cytosol)
   Genes: WP_028989557.1 or WP_028989855.1 or WP_028990084.1

17. Tyrosine transaminase, EC 2.6.1.1, 2.6.1.5, 2.6.1.57
   2-Oxoglutarate + L-Tyrosine <-> 3-(4-Hydroxyphenyl)pyruvate + L-Glutamate  (cytosol)
   Genes: WP_028989557.1 or WP_028990084.1

18. Indolepyruvate ferredoxin oxidoreductase (phenylpyvurate)
   Coenzyme A + Phenylpyruvate + Ferredoxin (oxidized form 4:2) <-> CO2 + H+ + Phenylacetyl-CoA + Ferredoxin (reduced form 4:2)  (cytosol)

19. Chorismate mutase, EC 5.4.99.5
   Chorismate -> Prephenate  (cytosol)
   Genes: WP_028990083.1 or WP_028990085.1

20. Prephenate dehydrogenase, EC 1.3.1.12
   Nicotinamide adenine dinucleotide + Prephenate -> 3-(4-Hydroxyphenyl)pyruvate + CO2 + Nicotinamide adenine dinucleotide - reduced  (cytosol)
   Genes: WP_028990086.1 or WP_051181381.1

21. Prephenate dehydratase, EC 4.2.1.91
   H+ + Prephenate -> CO2 + H2O + Phenylpyruvate  (cytosol)
   Genes: WP_028990083.1

Genes: WP_028989700.1, WP_028990128.1, WP_028989699.1, WP_038018662.1, WP_051181126.1, WP_028990083.1, WP_028990085.1, WP_028989633.1, WP_028988951.1, WP_081662763.1, WP_038018802.1, WP_028989557.1, WP_028989855.1, WP_028990084.1, WP_028990086.1, WP_051181381.1, WP_028989188.1, WP_028988545.1, WP_028988950.1, WP_038018321.1, WP_028989186.1, WP_028989187.1

Subsystem: Tyrosine, Tryptophan, and Phenylalanine Metabolism